A KEGG organism pathway
Organism: Cylindrospermopsis raciborskii (Prokaryotes > Bacteria > Cyanobacteriota > Cylindrospermopsis)
Genes are placed on KEGG's reference pathway by orthology. The organism may not use every step.

Reaction sequence 1
(1) Ammonia => L-Glutamine. ATP + L-Glutamate + Ammonia <=> ADP + Orthophosphate + L-Glutamine (R00253, EC 6.3.1.2). Catalysed by glutamine synthetase: glnA (L3I90_10705).
(2) L-Glutamine => Carbamoyl phosphate. 2 ATP + L-Glutamine + HCO3- + H2O <=> 2 ADP + Orthophosphate + L-Glutamate + Carbamoyl phosphate (R00575, EC 6.3.5.5). Catalysed by carbamoyl-phosphate synthase large subunit: carB (L3I90_14890); carbamoyl-phosphate synthase small subunit: carA (L3I90_04820).
(3) Carbamoyl phosphate => L-Citrulline. Carbamoyl phosphate + L-Ornithine <=> Orthophosphate + L-Citrulline (R01398, EC 2.1.3.3). Catalysed by ornithine carbamoyltransferase: argF (L3I90_12985).
(4) L-Citrulline => N-(L-Arginino)succinate. ATP + L-Citrulline + L-Aspartate <=> AMP + Diphosphate + N-(L-Arginino)succinate (R01954, EC 6.3.4.5). Catalysed by argininosuccinate synthase: L3I90_06435.
(5) N-(L-Arginino)succinate => L-Arginine. N-(L-Arginino)succinate <=> Fumarate + L-Arginine (R01086, EC 4.3.2.1). Catalysed by argininosuccinate lyase: argH (L3I90_04655).
(6) L-Arginine => CO2 + Ammonia. L-Arginine + 2 H2O <=> L-Ornithine + CO2 + 2 Ammonia (R13308, EC 3.5.3.27). Catalysed by arginine dihydrolase / ornithine cyclodeaminase: L3I90_00980.

Reaction sequence 2
(1) L-Glutamate => N-Acetyl-L-glutamate. Acetyl-CoA + L-Glutamate <=> CoA + N-Acetyl-L-glutamate (R00259, EC 2.3.1.1). Catalysed by glutamate N-acetyltransferase / amino-acid N-acetyltransferase: argJ (L3I90_12500).
(2) N-Acetyl-L-glutamate => N-Acetyl-L-glutamate 5-phosphate. ATP + N-Acetyl-L-glutamate <=> ADP + N-Acetyl-L-glutamate 5-phosphate (R02649, EC 2.7.2.8). Catalysed by acetylglutamate kinase: argB (L3I90_03485).
(3) N-Acetyl-L-glutamate 5-phosphate => N-Acetyl-L-glutamate 5-semialdehyde. N-Acetyl-L-glutamate 5-semialdehyde + Orthophosphate + NADP+ <=> N-Acetyl-L-glutamate 5-phosphate + NADPH + H+ (R03443, EC 1.2.1.38). Catalysed by N-acetyl-gamma-glutamyl-phosphate reductase: argC (L3I90_04605).
(4) N-Acetyl-L-glutamate 5-semialdehyde => N-Acetylornithine. N-Acetylornithine + 2-Oxoglutarate <=> N-Acetyl-L-glutamate 5-semialdehyde + L-Glutamate (R02283, EC 2.6.1.11). Catalysed by acetylornithine/N-succinyldiaminopimelate aminotransferase: L3I90_08935.
(5) N-Acetylornithine <=> L-Ornithine. N-Acetylornithine + L-Glutamate <=> L-Ornithine + N-Acetyl-L-glutamate (R02282, EC 2.3.1.35). Catalysed by glutamate N-acetyltransferase / amino-acid N-acetyltransferase: argJ.

Further reactions
  L-Glutamine => Ammonia. L-Glutamine + H2O <=> L-Glutamate + Ammonia (R00256, EC 3.5.1.2, 6.3.5.5). Catalysed by glutaminase: L3I90_12425; carbamoyl-phosphate synthase large subunit: carB; carbamoyl-phosphate synthase small subunit: carA; phosphoribosylformylglycinamidine synthase subunit PurQ / glutaminase: purQ (L3I90_00960).
  Urea => Ammonia + HCO3-. Urea + 2 H2O <=> HCO3- + 2 Ammonia (R13420, EC 3.5.1.5). Catalysed by urease subunit alpha: ureC (L3I90_03370); urease subunit beta: L3I90_03365; urease subunit gamma: ureA (L3I90_03360).
  2-Oxoglutarate => L-Glutamate. L-Aspartate + 2-Oxoglutarate <=> Oxaloacetate + L-Glutamate (R00355, EC 2.6.1.1). Catalysed by aspartate aminotransferase: L3I90_02180.

The pathway described above: Arginine biosynthesis - Cylindrospermopsis raciborskii
KEGG pathway crk00220
Class: Metabolism > Amino acid metabolism

Modules complete in this genome
  Ornithine biosynthesis, glutamate => ornithine (M00028)
  Arginine biosynthesis, ornithine => arginine (M00844)
  Ornithine-ammonia cycle (M00978)
